DNA replication in Streptomyces jumonjinensis

Class: Genetic information processing. Proteins placed by automatic annotation (unreviewed entries).

Member: ribonucleoside-diphosphate reductase (EC 1.17.4.1). Genes: nrdB (Q9EWB4), nrdA (Q9EWB5), FF041_31970 (A0A646KR86)
  a 2'-deoxyribonucleoside 5'-diphosphate + [thioredoxin]-disulfide + H2O = a ribonucleoside 5'-diphosphate + [thioredoxin]-dithiol [RHEA:23252]
